A KEGG organism pathway
Organism: Superficieibacter sp. HKU1 (Prokaryotes > Bacteria > Enterobacteria > Superficieibacter)
Derived from the reference map by orthology, which does not show that the pathway is active here.

[Reactions]
* Digalactosylceramide => Galactosylceramide. Digalactosylceramide + H2O <=> Galactosylceramide + D-Galactose (R04019, EC 3.2.1.22). Catalysed by alpha-galactosidase: P0H77_15730, P0H77_22520.
* Lactosylceramide => Glucosylceramide. Lactosylceramide + H2O <=> Glucosylceramide + D-Galactose (R03355, EC 3.2.1.23). Catalysed by beta-galactosidase: P0H77_01775.
* alpha-D-Galactosyl-(1->4)-beta-D-galactosyl-(1->4)-beta-D-glucosyl-(1<->1)-ceramide => Lactosylceramide. alpha-D-Galactosyl-(1->4)-beta-D-galactosyl-(1->4)-beta-D-glucosyl-(1<->1)-ceramide + H2O <=> D-Galactose + Lactosylceramide (R03618, EC 3.2.1.22). Catalysed by alpha-galactosidase: P0H77_15730, P0H77_22520.

The pathway described above: Sphingolipid metabolism - Superficieibacter sp. HKU1
KEGG pathway supe00600
Class: Metabolism > Lipid metabolism
